MapMan bin: Cell cycle organisation > mitosis and meiosis > meiotic recombination > meiotic double strand break processing > MRE11-RAD50-NBS1 (MRN) complex > component MRE11
Species: Tarenaya hassleriana
Database: MapMan bin assignment (PLAZA 5.0)
Identifier: 13.3.5.3.1.1
Parent bin: Cell cycle organisation > mitosis and meiosis > meiotic recombination > meiotic double strand break processing > MRE11-RAD50-NBS1 (MRN) complex

Genes assigned to this bin (1):
- THA.LOC104813315
